Ribosome 50S subunit in Cytophaga hutchinsonii ATCC 33406

Genome GCF_000014145.1 (Bacteroidota); 33 of 33 orthologous groups present.

- RplA, Ribosomal protein L1 (COG0081): CHU_RS15425 (WP_011586521.1, 232 aa)
- RplB, Ribosomal protein L2 (COG0090): CHU_RS15360 (WP_011586508.1, 279 aa)
- RplC, Ribosomal protein L3 (COG0087): CHU_RS15375 (WP_011586511.1, 206 aa)
- RplD, Ribosomal protein L4 (COG0088): CHU_RS15370 (WP_011586510.1, 208 aa)
- RplE, Ribosomal protein L5 (COG0094): CHU_RS15315 (WP_011586499.1, 184 aa)
- RplF, Ribosomal protein L6P/L9E (COG0097): CHU_RS15300 (WP_011586496.1, 184 aa)
- RplI, Ribosomal protein L9 (COG0359): CHU_RS12615 (WP_011585956.1, 147 aa)
- RplJ, Ribosomal protein L10 (COG0244): CHU_RS15420 (WP_011586520.1, 167 aa)
- RplK, Ribosomal protein L11 (COG0080): CHU_RS15430 (WP_011586522.1, 147 aa)
- RplL, Ribosomal protein L7/L12 (COG0222): CHU_RS15415 (WP_011586519.1, 123 aa)
- RplM, Ribosomal protein L13 (COG0102): CHU_RS14775 (WP_011586390.1, 147 aa)
- RplN, Ribosomal protein L14 (COG0093): CHU_RS15325 (WP_011586501.1, 122 aa)
- RplO, Ribosomal protein L15 (COG0200): CHU_RS15280 (WP_011586492.1, 150 aa)
- RplP, Ribosomal protein L16/L10AE (COG0197): CHU_RS15340 (WP_011586504.1, 140 aa)
- RplQ, Ribosomal protein L17 (COG0203): CHU_RS15240 (WP_011586484.1, 156 aa)
- RplR, Ribosomal protein L18 (COG0256): CHU_RS15295 (WP_011586495.1, 116 aa)
- RplS, Ribosomal protein L19 (COG0335): CHU_RS00610 (WP_011583529.1, 124 aa)
- RplT, Ribosomal protein L20 (COG0292): CHU_RS08010 (WP_011585031.1, 115 aa)
- RplU, Ribosomal protein L21 (COG0261): CHU_RS02260 (WP_011583858.1, 102 aa)
- RplV, Ribosomal protein L22 (COG0091): CHU_RS15350 (WP_011586506.1, 182 aa)
- RplW, Ribosomal protein L23 (COG0089): CHU_RS15365 (WP_011586509.1, 95 aa)
- RplX, Ribosomal protein L24 (COG0198): CHU_RS15320 (WP_011586500.1, 111 aa)
- RplY, Ribosomal protein L25 (general stress protein Ctc) (COG1825): CHU_RS12775 (WP_011585988.1, 192 aa)
- RpmA, Ribosomal protein L27 (COG0211): CHU_RS02265 (WP_011583859.1, 89 aa)
- RpmB, Ribosomal protein L28 (COG0227): CHU_RS03200 (WP_011584051.1, 80 aa)
- RpmC, Ribosomal protein L29 (COG0255): CHU_RS15335 (WP_011586503.1, 62 aa)
- RpmD, Ribosomal protein L30/L7E (COG1841): CHU_RS15285 (WP_011586493.1, 58 aa)
- RpmE, Ribosomal protein L31 (COG0254): CHU_RS02435 (WP_011583894.1, 80 aa)
- RpmF, Ribosomal protein L32 (COG0333): CHU_RS19175 (WP_011585010.1, 61 aa)
- RpmG, Ribosomal protein L33 (COG0267): CHU_RS03205 (WP_011584052.1, 60 aa)
- RpmH, Ribosomal protein L34 (COG0230): CHU_RS19070 (WP_011583506.1, 52 aa)
- RpmI, Ribosomal protein L35 (COG0291): CHU_RS08005 (WP_011585030.1, 64 aa)
- RpmJ, Ribosomal protein L36 (COG0257): CHU_RS19320 (WP_072356053.1, 38 aa)
